# Lipid metabolism > sphingolipid biosynthesis > ceramide synthase (LOH)

Organism: Medicago truncatula
Source: MapMan bin assignment (PLAZA 5.0)

Genes assigned to this bin (4):
Medtr5g049230 Medtr8g069850 Medtr5g049240 Medtr4g086150

Identifier: 5.4.6
Parent bin: Lipid metabolism > sphingolipid biosynthesis
